EIF5A hypusination in Colletotrichum simmondsii

Class: Protein modification. Proteins placed by automatic annotation (unreviewed entries).

Member: deoxyhypusine monooxygenase (EC 1.14.99.29). Genes: LIA1 (CSIM01_02416, A0A135S7F6)
  [eIF5A protein]-deoxyhypusine + AH2 + O2 = [eIF5A protein]-hypusine + A + H2O [RHEA:14101]
